Glyoxylate and dicarboxylate metabolism in Christensenella massiliensis Marseille P2438
Subsystem of AGORA2 Christensenella massiliensis Marseille P2438, a genome-scale metabolic model of Christensenella massiliensis Marseille P2438, version 2.01. It holds 5 reactions and 6 genes.

- glyoxylate + H2O + NAD+ → 2 H+ + NADH + oxalate(2-) in the cytosol. Glyoxylate Oxidase, encoded by BN6468_RS00070. MetaNetX MNXR100304.
- H+ + (S)-lactaldehyde + NADH ⇌ (S)-propane-1,2-diol + NAD+ in the cytosol. lacaldehyde reductase (S-propane-1,2-diol forming) (EC 1.1.1.77), encoded by BN6468_RS07525 or BN6468_RS06530. Rhea 15936; KEGG R02258; MetaNetX MNXR95714.
- 2-phosphonatoglycolate(3-) + H2O → glycolate + phosphate in the cytosol. Phosphoglycolate Phosphatase (EC 3.1.3.18), encoded by BN6468_RS05020 or BN6468_RS09435. MetaNetX MNXR4193.
- 2-Hydroxy-3-oxopropanoate + H+ + NADH → D-glycerate + NAD+ in the cytosol. tartronate semialdehyde reductase irreversible, encoded by BN6468_RS02065.
- 2-Hydroxy-3-oxopropanoate + H+ + NADPH ⇌ D-glycerate + NADP+ in the cytosol. tartronate semialdehyde reductase, NADP (EC 1.1.1.60), encoded by BN6468_RS02065. MetaNetX MNXR6034.